Organism: Parazoarcus communis SWub3 = DSM 12120. Proteins placed by automatic annotation (unreviewed entries).

Sub-pathway: CoA from (R)-pantothenate
Step 1 of 5: pantothenate kinase (EC 2.7.1.33). Genes: coaX (DNK49_15925, A0A323UVK9)
  (R)-pantothenate + ATP = (R)-4'-phosphopantothenate + ADP + H(+) [RHEA:16373]
Step 3 of 5: phosphopantothenoylcysteine decarboxylase (EC 4.1.1.36); phosphopantothenate--cysteine ligase (CTP) (EC 6.3.2.5). Genes: coaBC (DNK49_00695, A0A323V3T0)
  N-[(R)-4-phosphopantothenoyl]-L-cysteine + H(+) = (R)-4'-phosphopantetheine + CO2 [RHEA:16793]
  (R)-4'-phosphopantothenate + L-cysteine + CTP = N-[(R)-4-phosphopantothenoyl]-L-cysteine + CMP + diphosphate + H(+) [RHEA:19397]
Step 4 of 5: pantetheine-phosphate adenylyltransferase (EC 2.7.7.3). Genes: coaD (DNK49_06465, A0A323VB60)
  (R)-4'-phosphopantetheine + ATP + H(+) = 3'-dephospho-CoA + diphosphate [RHEA:19801]
Step 5 of 5: dephospho-CoA kinase (EC 2.7.1.24). Genes: coaE (DNK49_15935, A0A323URN8)
  3'-dephospho-CoA + ATP = ADP + CoA + H(+) [RHEA:18245]

Pathway: coenzyme A biosynthesis (cofactor biosynthesis) in Parazoarcus communis SWub3 = DSM 12120.
